Pentose phosphate pathway in Shimia haliotis

Class: Carbohydrate degradation. Proteins placed by automatic annotation (unreviewed entries).

Sub-pathway: D-ribose 5-phosphate from D-ribulose 5-phosphate (non-oxidative stage)
Step 1 of 1: ribose-5-phosphate isomerase (EC 5.3.1.6). Genes: rpiA (SAMN04488036_105257, A0A1I4F6V0)
  aldehydo-D-ribose 5-phosphate = D-ribulose 5-phosphate [RHEA:14657]

Sub-pathway: D-glyceraldehyde 3-phosphate and beta-D-fructose 6-phosphate from D-ribose 5-phosphate and D-xylulose 5-phosphate (non-oxidative stage)
Step 2 of 3: transaldolase (EC 2.2.1.2). Genes: tal (SAMN04488036_103462, A0A1I4DUK7)
  D-sedoheptulose 7-phosphate + D-glyceraldehyde 3-phosphate = D-erythrose 4-phosphate + beta-D-fructose 6-phosphate [RHEA:17053]

Sub-pathway: D-ribulose 5-phosphate from D-glucose 6-phosphate (oxidative stage)
Step 1 of 3: glucose-6-phosphate dehydrogenase (NADP(+)) (EC 1.1.1.49); glucose-6-phosphate dehydrogenase [NAD(P)(+)] (EC 1.1.1.363). Genes: zwf (SAMN04488036_101757, A0A1I4B427), zwf (SAMN04488036_11089, A0A1I4H1S5)
  D-glucose 6-phosphate + NADP(+) = 6-phospho-D-glucono-1,5-lactone + NADPH + H(+) [RHEA:15841]
Step 2 of 3: 6-phosphogluconolactonase (EC 3.1.1.31). Genes: pgl (SAMN04488036_101756, A0A1I4B4Q8)
  6-phospho-D-glucono-1,5-lactone + H2O = 6-phospho-D-gluconate + H(+) [RHEA:12556]
